Siroheme biosynthesis in Mangrovibacter plantisponsor

Class: Porphyrin-containing compound metabolism. Proteins placed by automatic annotation (unreviewed entries).

Sub-pathway: precorrin-2 from uroporphyrinogen III
Step 1 of 1: uroporphyrinogen-III C-methyltransferase (EC 2.1.1.107); sirohydrochlorin ferrochelatase (EC 4.99.1.4); precorrin-2 dehydrogenase (EC 1.3.1.76). Genes: cysG (DES37_12030, A0A317PQV0)
  uroporphyrinogen III + 2 S-adenosyl-L-methionine = precorrin-2 + 2 S-adenosyl-L-homocysteine + H(+) [RHEA:32459]
  siroheme + 2 H(+) = sirohydrochlorin + Fe(2+) [RHEA:24360]
  precorrin-2 + NAD(+) = sirohydrochlorin + NADH + 2 H(+) [RHEA:15613]

Not placed at a step:
Other members. Genes: DES37_102175 (A0A317Q578)
